CDP-diacylglycerol biosynthesis in Deinococcus arenae

Class: Phospholipid metabolism. Proteins placed by automatic annotation (unreviewed entries).

Sub-pathway: CDP-diacylglycerol from sn-glycerol 3-phosphate
Step 3 of 3: phosphatidate cytidylyltransferase (EC 2.7.7.41). Genes: GCM10008956_03730 (A0A8H9GK03)
  a 1,2-diacyl-sn-glycero-3-phosphate + CTP + H(+) = a CDP-1,2-diacyl-sn-glycerol + diphosphate [RHEA:16229]
